# MMP19
Organism: Homo sapiens
Evidence: text mining, prediction, high-throughput screens or automatic expansion of pathway diagrams; not curated as such by hand
Identifier: Q99542
Protein name: Matrix metalloproteinase-19

Text-mined or predicted regulation:
POU2F3 (POU domain, class 2, transcription factor 3) represses transcription of MMP19 [ExTRI, GEREDB; PMID 17195013]
Transcription factors without a cited paper, each regulates transcription of MMP19: CEBPA, ESR1, FOS, STAT1 [PAZAR, DoRothEA confidence D]; CEBPB [ENCODE-proximal]; ETV4 [RegNetwork, TRED, DoRothEA confidence D]; NANOG, POU5F1 [ENCODE-distal]